Clostridium beijerinckii NCIMB 14988

Carbohydrate-active enzymes of this genome, by CAZy family (locus or protein name [GenBank protein]).
Taxonomy ID: 1520
Lineage: cellular organisms; Bacteria; Bacillati; Bacillota; Clostridia; Eubacteriales; Clostridiaceae; Clostridium
Glycoside Hydrolases (GH) in 126 proteins; GlycosylTransferases (GT) in 63 proteins; Polysaccharide Lyases (PL) in 1 proteins; Carbohydrate Esterases (CE) in 13 proteins; Carbohydrate-Binding Modules (CBM) in 18 proteins

GH1
  LF65_04298 [AJH00838.1]
  LF65_05382 [AJH01903.1]
  LF65_01604 [AJG98209.1]
  LF65_03757 [AJH00312.1]
  LF65_05186 [AJH01711.1]
  LF65_05053 [AJH01581.1]
  LF65_01587 [AJG98192.1]
  LF65_00758 [AJG97385.1]
  LF65_02644 [AJG99217.1]
  LF65_05206 [AJH01731.1]
  LF65_05088 [AJH01616.1]
  LF65_04485 [AJH01022.1]
GH2
  LF65_01622 [AJG98227.1]
  LF65_01643 [AJG98248.1]
  LF65_01363 [AJG97975.1]
  LF65_01612 [AJG98217.1]
  LF65_00786 (Lacz1) [AJG97413.1]
GH3
  LF65_04525 [AJH01062.1]
  LF65_05592 [AJH02100.1]
  LF65_05212 [AJH01737.1]
  LF65_01627 (Bglx1_1) [AJG98232.1]
  LF65_04257 [AJH00797.1]
  LF65_01641 (Bglx1_2) [AJG98246.1]
GH4
  LF65_05636 [AJH02143.1]
  LF65_05208 [AJH01733.1]
  LF65_04883 [AJH01412.1]
  LF65_04543 [AJH01077.1]
  LF65_05415 [AJH01932.1]
  LF65_02820 [AJG99393.1]
  LF65_05354 [AJH01875.1]
  LF65_05242 [AJH01767.1]
GH11
  LF65_03421 [AJG99983.1]
GH13
  LF65_03194 [AJG99759.1]
  LF65_04643 [AJH01175.1]
  LF65_05400 (Gtfa1) [AJH01919.1]
  LF65_04367 [AJH00907.1]
  LF65_00808 [AJG97435.1]
  LF65_05439 [AJH01956.1]
  LF65_03215 [AJG99780.1]
GH13+CBM25+CBM25
  LF65_00739 [AJG97367.1]
GH16+CBM12
  LF65_02648 [AJG99221.1]
GH18
  LF65_03838 (fragment) [AJH00391.1]
GH18+CBM12
  LF65_02649 [AJG99222.1]
GH18+CBM5+CBM5
  LF65_02646 [AJG99219.1]
GH19
  LF65_03860 [AJH00412.1]
GH23
  LF65_05203 [AJH01728.1]
  LF65_00884 [AJG97508.1]
  LF65_01597 [AJG98202.1]
  LF65_04099 [AJH00641.1]
  LF65_00379 [AJG97047.2]
  LF65_06935 [AMK50507.1]
GH25
  LF65_04207 [AJH00748.1]
  LF65_00662 [AJG97293.1]
  LF65_01199 (LyC) [AJG97813.1]
  LF65_03047 [AJG99614.1]
  LF65_02369 [AJG98955.1]
  LF65_03753 [AJH00308.1]
  LF65_05202 [AJH01727.1]
  LF65_02295 [AJG98881.2]
GH30
  LF65_05213 [AJH01738.1]
GH31
  LF65_04142 [AJH00684.1]
  LF65_00850 [AJG97475.1]
  LF65_05192 [AJH01717.1]
  LF65_02560 [AJG99137.1]
  LF65_05190 [AJH01715.1]
  LF65_02662 [AJG99235.1]
  LF65_03195 [AJG99760.2]
  LF65_06905 (fragment) [AMK50501.1]
GH32
  LF65_05628 [AJH02135.1]
  LF65_05435 [AJH01952.1]
  LF65_04366 [AJH00906.1]
  LF65_04375 [AJH00915.2]
GH32+CBM66+CBM66
  LF65_04359 [AJH00899.1]
GH36
  LF65_05403 [AJH01922.1]
  LF65_04977 [AJH01506.1]
  LF65_05423 [AJH01940.1]
  LF65_05429 [AJH01946.1]
  LF65_04978 [AJH01507.1]
  LF65_05438 [AJH01955.2]
GH42
  LF65_01673 [AJG98277.1]
  LF65_01359 [AJG97971.1]
  LF65_01676 [AJG98280.1]
  LF65_01674 (PbG) [AJG98278.1]
GH43
  LF65_03172 [AJG99737.1]
  LF65_01626 [AJG98231.1]
  LF65_05591 [AJH02099.1]
  LF65_01621 (XynD) [AJG98226.1]
  LF65_01613 [AJG98218.1]
GH43+CBM91
  LF65_01672 [AJG98276.1]
  LF65_01634 [AJG98239.1]
  LF65_00943 [AJG97565.1]
  LF65_05590 [AJH02098.1]
GH46
  LF65_01008 [AJG97627.1]
GH51
  LF65_00792 (Xsa1_1) [AJG97419.1]
  LF65_03175 [AJG99740.1]
  LF65_03174 (Xsa1_2) [AJG99739.1]
GH73
  LF65_01393 [AJG98005.1]
  LF65_02356 [AJG98942.1]
GH77
  LF65_00951 [AJG97573.1]
  LF65_00272 [AJG96948.1]
GH88
  LF65_04243 (UgL) [AJH00783.1]
GH91
  LF65_04373 [AJH00913.1]
GH105
  LF65_00516 [AJG97155.1]
GH106
  LF65_01629 [AJG98234.1]
GH113
  LF65_01158 [AJG97773.1]
  LF65_03999 [AJH00547.1]
  LF65_00413 [AJG97062.2]
GH127
  LF65_03169 [AJG99734.1]
GH140
  LF65_05510 [AJH02021.1]
  LF65_05519 [AJH02030.1]
GH154
  LF65_04244 [AJH00784.1]
GH170
  LF65_02083 [AJG98678.1]
  LF65_02824 [AJG99397.1]
GH190
  LF65_00036 [AJG96731.1]
  LF65_03747 [AJH00302.2]
GHnc
  LF65_05236 [AJH01761.1]
  LF65_05237 [AJH01762.1]
GT1
  LF65_05276 (fragment) [AJH01801.1]
  LF65_03679 [AJH00235.1]
  LF65_03240 (fragment) [AJG99803.1]
  LF65_05275 (fragment) [AJH01800.1]
  LF65_02865 [AJG99435.1]
  LF65_04020 [AJH00566.1]
  LF65_01868 [AJG98469.1]
  LF65_06085 (fragment) [AMK50374.1]
GT2
  LF65_01154 [AJG97769.1]
  LF65_05245 [AJH01770.1]
  LF65_05173 [AJH01698.1]
  LF65_01178 [AJG97792.1]
  LF65_02920 [AJG99490.1]
  LF65_02903 [AJG99473.1]
  LF65_02925 [AJG99495.1]
  LF65_04848 [AJH01377.1]
  LF65_04265 [AJH00805.1]
  LF65_05270 [AJH01795.1]
  LF65_05175 [AJH01700.1]
  LF65_04755 [AJH01285.1]
  LF65_01864 [AJG98465.1]
  LF65_01146 [AJG97761.1]
  LF65_01151 [AJG97766.1]
  LF65_02914 (fragment) [AJG99484.1]
  LF65_05301 [AJH01823.1]
  LF65_00078 [AJG96769.1]
  LF65_04796 [AJH01325.2]
  LF65_02919 [AJG99489.2]
GT4
  LF65_05164 [AJH01689.1]
  LF65_05303 [AJH01825.1]
  LF65_05271 [AJH01796.1]
  LF65_05169 [AJH01694.1]
  LF65_00440 [AJG97084.1]
  LF65_01040 [AJG97659.1]
  LF65_01152 [AJG97767.1]
  LF65_01145 [AJG97760.1]
  LF65_02926 [AJG99496.1]
  LF65_01180 [AJG97794.1]
  LF65_05274 [AJH01799.1]
  LF65_00444 [AJG97088.1]
  LF65_05269 [AJH01794.1]
  LF65_01177 [AJG97791.1]
  LF65_01175 [AJG97789.1]
GT4+GT4
  LF65_05251 [AJH01776.1]
GT5
  LF65_07055 [AMK50522.1]
GT26
  LF65_03729 (fragment) [AJH00284.1]
  LF65_01037 [AJG97656.1]
GT28
  LF65_04843 (MurG) [AJH01372.1]
  LF65_00458 [AJG97102.1]
GT35
  LF65_00952 [AJG97574.1]
  LF65_00303 [AJG96977.1]
  LF65_07050 [AMK50521.1]
GT51
  LF65_04749 [AJH01279.1]
GT84+GH189+GH94
  LF65_05323 [AJH01845.1]
GT119
  LF65_01799 [AJG98400.1]
  LF65_03851 [AJH00403.1]
  LF65_00570 [AJG97206.1]
  LF65_05465 [AJH01980.1]
GT121
  LF65_04718 [AJH01249.1]
  LF65_01041 [AJG97660.1]
GT128
  LF65_05272 [AJH01797.1]
GTnc
  LF65_04798 [AJH01327.1]
  LF65_01039 [AJG97658.1]
PLnc
  LF65_01179 [AJG97793.2]
CE4
  LF65_01045 [AJG97664.1]
  LF65_03777 [AJH00332.1]
  LF65_00728 [AJG97356.1]
  LF65_02134 [AJG98722.1]
  LF65_01932 [AJG98530.1]
  LF65_05201 [AJH01726.1]
  LF65_02583 [AJG99156.1]
  LF65_00425 [AJG97069.2]
  LF65_03493 [AJH00050.2]
  LF65_06700 [AMK50473.1]
CE9
  LF65_05086 [AJH01614.1]
CE12
  LF65_04408 [AJH00948.1]
CE20
  LF65_01633 [AJG98238.1]
CBM5+CBM5+GH23
  LF65_02645 [AJG99218.1]
CBM32+GH55
  LF65_02806 [AJG99379.1]
CBM34+GH13
  LF65_07045 [AMK50520.1]
CBM48+GH13
  LF65_03062 [AJG99629.1]
  LF65_04642 [AJH01174.1]
  LF65_07060 (fragment) [AMK50536.1]
CBM50
  LF65_00449 [AJG97093.1]
  LF65_02355 [AJG98941.1]
CBM56+GH64
  LF65_02650 [AJG99223.1]